Pathway: Oxidative phosphorylation - Burkholderiales bacterium YL45
KEGG pathway bbay00190
Organism: Burkholderiales bacterium YL45 (Prokaryotes > Bacteria > Betaproteobacteria > unclassified Burkholderiales)
Projected from a reference pathway through KEGG orthologs, so not all of it need apply to this organism.
Class: Metabolism > Energy metabolism

## Reactions
- Succinate + Quinone => Fumarate + Hydroquinone. Quinone + Succinate <=> Hydroquinone + Fumarate (R02164, EC 1.3.5.1). Catalysed by succinate dehydrogenase flavoprotein subunit: A4V04_04230; succinate dehydrogenase iron-sulfur subunit: frdB (A4V04_04235); succinate dehydrogenase subunit C: A4V04_07765.

## Other genes on the map
- A4V04_01535: FAD-dependent oxidoreductase [K03885; EC 1.6.5.9]
- A4V04_10835: cytochrome d terminal oxidase subunit 1 [K00425; EC 7.1.1.7]
- A4V04_10830: cytochrome d ubiquinol oxidase subunit II [K00426; EC 7.1.1.7]
- A4V04_10615: F0F1 ATP synthase subunit alpha [K02111; EC 7.1.2.2, 7.2.2.1]
- A4V04_10625: F0F1 ATP synthase subunit beta [K02112; EC 7.1.2.2, 7.2.2.1]
- A4V04_10620: F0F1 ATP synthase subunit gamma [K02115]
- A4V04_10610: F0F1 ATP synthase subunit delta [K02113]
- A4V04_10630: F0F1 ATP synthase subunit epsilon [K02114]
- A4V04_10595: F0F1 ATP synthase subunit A [K02108]
- A4V04_10605: F0F1 ATP synthase subunit B [K02109]
- A4V04_10600: F0F1 ATP synthase subunit C [K02110]
- A4V04_00900: manganese-dependent inorganic pyrophosphatase [K15986; EC 3.6.1.1]
- A4V04_07395: polyphosphate kinase 1 [K00937; EC 2.7.4.1]
- A4V04_09090: polyphosphate kinase 2 [K22468; EC 2.7.4.34]
- A4V04_11440: polyphosphate kinase 2 [K22468; EC 2.7.4.34]

## Modules complete in this genome
- F-type ATPase, prokaryotes and chloroplasts (M00157)
